Biotin metabolism - Mycolicibacterium madagascariense
KEGG pathway mmag00780
Organism: Mycolicibacterium madagascariense (Prokaryotes > Bacteria > Actinomycetota > Mycolicibacterium)
Genes are placed on KEGG's reference pathway by orthology. The organism may not use every step.
Class: Metabolism > Metabolism of cofactors and vitamins

[Biotin biosynthesis, pimeloyl-ACP/CoA => biotin (module M00123, complete in this genome)]
1. Pimeloyl-[acyl-carrier protein] => 8-Amino-7-oxononanoate. Pimeloyl-[acyl-carrier protein] + L-Alanine <=> 8-Amino-7-oxononanoate + Acyl-carrier protein + CO2 (R10124, EC 2.3.1.47). Catalysed by 8-amino-7-oxononanoate synthase: bioF (MMAD_26810).
2. New starting compound: Pimeloyl-CoA => 8-Amino-7-oxononanoate. Pimeloyl-CoA + L-Alanine <=> 8-Amino-7-oxononanoate + CoA + CO2 (R03210, EC 2.3.1.47). Catalysed by 8-amino-7-oxononanoate synthase: bioF.
3. 8-Amino-7-oxononanoate => 7,8-Diaminononanoate. S-Adenosyl-L-methionine + 8-Amino-7-oxononanoate <=> S-Adenosyl-4-methylthio-2-oxobutanoate + 7,8-Diaminononanoate (R03231, EC 2.6.1.62). Catalysed by adenosylmethionine---8-amino-7-oxononanoate aminotransferase: bioA (MMAD_26800).
4. 7,8-Diaminononanoate => Dethiobiotin. ATP + 7,8-Diaminononanoate + CO2 <=> ADP + Orthophosphate + Dethiobiotin (R03182, EC 6.3.3.3). Catalysed by dethiobiotin synthetase: bioD (MMAD_26820).
5. Dethiobiotin => Biotin. Dethiobiotin + Sulfur donor + 2 S-Adenosyl-L-methionine + 2 e- + 2 H+ <=> Biotin + 2 L-Methionine + 2 5'-Deoxyadenosine (R01078, EC 2.8.1.6). Catalysed by biotin synthase: bioB (MMAD_26850).

[Further reactions]
  Malonyl-[acp] methyl ester => 3-Ketoglutaryl-[acp] methyl ester. Malonyl-[acp] methyl ester + Malonyl-[acyl-carrier protein] <=> 3-Ketoglutaryl-[acp] methyl ester + CO2 + Acyl-carrier protein (R10115, EC 2.3.1.179). Catalysed by 3-oxoacyl-[acyl-carrier-protein] synthase II: fabF (MMAD_27650), MMAD_28230.
  3-Ketoglutaryl-[acp] methyl ester => 3-Hydroxyglutaryl-[acp] methyl ester. 3-Ketoglutaryl-[acp] methyl ester + NADPH + H+ <=> 3-Hydroxyglutaryl-[acp] methyl ester + NADP+ (R10116, EC 1.1.1.100). Catalysed by 3-oxoacyl-[acyl-carrier protein] reductase: MMAD_27840, MMAD_27850, MMAD_33190, MMAD_33200, MMAD_36050, MMAD_39390, MMAD_48420, MMAD_50660, MMAD_00850, MMAD_01200, MMAD_02920, fabG_1 (MMAD_05400), MMAD_15840, MMAD_18860, MMAD_19050, fabG_3 (MMAD_19600).
  Glutaryl-[acp] methyl ester => 3-Ketopimeloyl-[acp] methyl ester. Glutaryl-[acp] methyl ester + Malonyl-[acyl-carrier protein] <=> 3-Ketopimeloyl-[acp] methyl ester + CO2 + Acyl-carrier protein (R10119, EC 2.3.1.179). Catalysed by 3-oxoacyl-[acyl-carrier-protein] synthase II: fabF, MMAD_28230.
  3-Ketopimeloyl-[acp] methyl ester => 3-Hydroxypimeloyl-[acp] methyl ester. 3-Ketopimeloyl-[acp] methyl ester + NADPH + H+ <=> 3-Hydroxypimeloyl-[acp] methyl ester + NADP+ (R10120, EC 1.1.1.100). Catalysed by 3-oxoacyl-[acyl-carrier protein] reductase: MMAD_27840, MMAD_27850, MMAD_33190, MMAD_33200, MMAD_36050, MMAD_39390, MMAD_48420, MMAD_50660, MMAD_00850, MMAD_01200, MMAD_02920, fabG_1, MMAD_15840, MMAD_18860, MMAD_19050, fabG_3.
  8-Amino-7-(carboxyamino)nonanoate => Dethiobiotin. 8-Amino-7-(carboxyamino)nonanoate + ATP <=> Dethiobiotin + ADP + Orthophosphate (R12934, EC 6.3.3.3). Catalysed by dethiobiotin synthetase: bioD.
  Biotin => Biotinyl-5'-AMP. ATP + Biotin <=> Diphosphate + Biotinyl-5'-AMP (R01074, EC 6.3.4.15). Catalysed by BirA family transcriptional regulator, biotin operon repressor / biotin---[acetyl-CoA-carboxylase] ligase: birA (MMAD_14690).
  Biotinyl-5'-AMP => Holo-[carboxylase]. Biotinyl-5'-AMP + Apo-[carboxylase] <=> AMP + Holo-[carboxylase] (R05145, EC 6.3.4.15). Catalysed by BirA family transcriptional regulator, biotin operon repressor / biotin---[acetyl-CoA-carboxylase] ligase: birA.
  Biotin sulfoxide => Biotin. Biotin sulfoxide + NADPH + H+ <=> Biotin + NADP+ + H2O (R10127, EC 1.-.-.-). Catalysed by biotin/methionine sulfoxide reductase: MMAD_23360.

[Modules complete in this genome]
  Biotin biosynthesis, pimeloyl-ACP/CoA => biotin (M00123)
